Lipid IV(A) biosynthesis in Martinezella paranaensis

Class: Glycolipid biosynthesis. Proteins placed by automatic annotation (unreviewed entries).

Sub-pathway: lipid IV(A) from (3R)-3-hydroxytetradecanoyl-[acyl-carrier-protein] and UDP-N-acetyl-alpha-D-glucosamine
Step 1 of 6: acyl-[acyl-carrier-protein]--UDP-N-acetylglucosamine O-acyltransferase (EC 2.3.1.129). Genes: lpxA (GGD50_001029, A0A7W8XN36)
  a (3R)-hydroxyacyl-[ACP] + UDP-N-acetyl-alpha-D-glucosamine = a UDP-3-O-[(3R)-3-hydroxyacyl]-N-acetyl-alpha-D-glucosamine + holo-[ACP] [RHEA:67812]
Step 2 of 6: UDP-3-O-acyl-N-acetylglucosamine deacetylase (EC 3.5.1.108). Genes: lpxC (GGD50_002021, A0A7W9D0Q8)
  a UDP-3-O-[(3R)-3-hydroxyacyl]-N-acetyl-alpha-D-glucosamine + H2O = a UDP-3-O-[(3R)-3-hydroxyacyl]-alpha-D-glucosamine + acetate [RHEA:67816]
Step 6 of 6: tetraacyldisaccharide 4'-kinase (EC 2.7.1.130). Genes: lpxK (GGD50_000186, A0A7W9CZ43)
  a lipid A disaccharide + ATP = a lipid IVA + ADP + H(+) [RHEA:67840]
